Organism: Durio zibethinus
Source: MapMan bin assignment (PLAZA 5.0)

Genes assigned to this bin (1):
- Duzib235G0124

MapMan bin: External stimuli response > pathogen > defense mechanisms > systemic acquired resistance (SAR) > regulatory protein (SNI1)
Identifier: 26.9.3.1.3
Parent bin: External stimuli response > pathogen > defense mechanisms > systemic acquired resistance (SAR)
